A KEGG organism pathway
Organism: Candidatus Riesia pediculicola (Prokaryotes > Bacteria > Enterobacteria > Riesia)
The steps and any description are KEGG's general ones. This genome's genes are matched to them by orthology.
Only part of this genome's gene assignments is listed here.

## Reactions
Succinate <=> Fumarate. Quinone + Succinate <=> Hydroquinone + Fumarate (R02164, EC 1.3.5.1). Catalysed by succinate dehydrogenase flavoprotein subunit: sdhA (RIEPE_0230); succinate dehydrogenase iron-sulfur subunit: RIEPE_0231; succinate dehydrogenase cytochrome b subunit: sdhC (RIEPE_0228); succinate dehydrogenase membrane anchor subunit: sdhD (RIEPE_0229).

The pathway described above: Butanoate metabolism - Candidatus Riesia pediculicola
KEGG pathway rip00650
Class: Metabolism > Carbohydrate metabolism
